Pathway: Novobiocin biosynthesis - Vibrio furnissii
KEGG pathway vfu00401
Organism: Vibrio furnissii (Prokaryotes > Bacteria > other Gammaproteobacteria > Vibrio)
Derived from the reference map by orthology, which does not show that the pathway is active here.
Class: Metabolism > Biosynthesis of other secondary metabolites

Reactions
L-Tyrosine <=> 3-(4-Hydroxyphenyl)pyruvate. L-Tyrosine + 2-Oxoglutarate <=> 3-(4-Hydroxyphenyl)pyruvate + L-Glutamate (R00734, EC 2.6.1.1, 2.6.1.57, 2.6.1.9). Catalysed by aspartate aminotransferase: vfu_B00279; histidinol-phosphate aminotransferase: vfu_A01593, vfu_B00850; aromatic-amino-acid transaminase: vfu_A01766, vfu_A01282.
Prephenate => 3-(4-Hydroxyphenyl)pyruvate. Prephenate + NAD+ <=> 3-(4-Hydroxyphenyl)pyruvate + CO2 + NADH + H+ (R01728, EC 1.3.1.12). Catalysed by chorismate mutase / prephenate dehydrogenase: vfu_A00994.
